Protein modification > phosphorylation > protein serine/threonine phosphatase superfamily > PPP Fe-Zn-dependent phosphatase families > PP2A-class  phosphatase complexes
Zoysia japonica ssp. nagirizaki, MapMan bin assignment (PLAZA 5.0)

Identifier: 18.4.25.1.2
Parent bin: Protein modification > phosphorylation > protein serine/threonine phosphatase superfamily > PPP Fe-Zn-dependent phosphatase families
Child terms with annotated genes: Protein modification > phosphorylation > protein serine/threonine phosphatase superfamily > PPP Fe-Zn-dependent phosphatase families > PP2A-class  phosphatase complexes > scaffold component A (3); Protein modification > phosphorylation > protein serine/threonine phosphatase superfamily > PPP Fe-Zn-dependent phosphatase families > PP2A-class  phosphatase complexes > regulatory component B (1); Protein modification > phosphorylation > protein serine/threonine phosphatase superfamily > PPP Fe-Zn-dependent phosphatase families > PP2A-class  phosphatase complexes > regulatory component B1 (9); Protein modification > phosphorylation > protein serine/threonine phosphatase superfamily > PPP Fe-Zn-dependent phosphatase families > PP2A-class  phosphatase complexes > regulatory component B2 (3); Protein modification > phosphorylation > protein serine/threonine phosphatase superfamily > PPP Fe-Zn-dependent phosphatase families > PP2A-class  phosphatase complexes > catalytic component C (3)

Protein modification > phosphorylation > protein serine/threonine phosphatase superfamily > PPP Fe-Zn-dependent phosphatase families > PP2A-class  phosphatase complexes > scaffold component A (3):
- Zjn_sc00095.1.g00350.1.cf.mkhc
- Zjn_sc00190.1.g00010.1.sm.mkhc
- Zjn_sc00190.1.g00050.1.am.mkhc

Protein modification > phosphorylation > protein serine/threonine phosphatase superfamily > PPP Fe-Zn-dependent phosphatase families > PP2A-class  phosphatase complexes > regulatory component B (1):
Zjn_sc00007.1.g12260.1.am.mk

Protein modification > phosphorylation > protein serine/threonine phosphatase superfamily > PPP Fe-Zn-dependent phosphatase families > PP2A-class  phosphatase complexes > regulatory component B1 (9):
- Zjn_sc00024.1.g02210.1.sm.mkhc
- Zjn_sc00071.1.g01040.1.sm.mkhc
- Zjn_sc00014.1.g09830.1.es.mkhc
- Zjn_sc00177.1.g00410.1.am.mk
- Zjn_sc00014.1.g00300.1.sm.mkhc
- Zjn_sc00013.1.g00430.1.am.mkhc
- Zjn_sc00013.1.g09800.1.es.mkhc
- Zjn_sc00011.1.g06090.1.sm.mkhc
- Zjn_sc00063.1.g03150.1.es.mkhc

Protein modification > phosphorylation > protein serine/threonine phosphatase superfamily > PPP Fe-Zn-dependent phosphatase families > PP2A-class  phosphatase complexes > regulatory component B2 (3):
- Zjn_sc00017.1.g07270.1.am.mkhc
- Zjn_sc00020.1.g05290.1.am.mkhc
- Zjn_sc00086.1.g02250.1.cf-es.mkhc

Protein modification > phosphorylation > protein serine/threonine phosphatase superfamily > PPP Fe-Zn-dependent phosphatase families > PP2A-class  phosphatase complexes > catalytic component C (3):
- Zjn_sc00045.1.g00620.1.sm.mkhc
- Zjn_sc00047.1.g03000.1.sm.mkhc
- Zjn_sc00069.1.g02890.1.sm.mkhc
